Lipoprotein biosynthesis (signal peptide cleavage) in Gimesia alba

Class: Protein modification. Proteins placed by automatic annotation (unreviewed entries).

Other members. Genes: lspA (Pan241w_40870, A0A517RJC9)
